Organism: Paramormyrops kingsleyae. Proteins placed by automatic annotation (unreviewed entries).

Member: aminocarboxymuconate-semialdehyde decarboxylase (EC 4.1.1.45). Genes: ENSPKIG00000011557.1 (A0A3B3SKH2)
  (2Z,4Z)-2-amino-3-carboxymuconate 6-semialdehyde + H(+) = 2-aminomuconate 6-semialdehyde + CO2 [RHEA:16557]

Pathway: quinolate metabolism (secondary metabolite metabolism) in Paramormyrops kingsleyae.
